Galactose metabolism - Mangifera indica (mango)
KEGG pathway minc00052
Organism: Mangifera indica (mango) (Eukaryotes > Plants > Eudicots > Sumac family)
Projected from a reference pathway through KEGG orthologs, so not all of it need apply to this organism.
Class: Metabolism > Carbohydrate metabolism

## Galactose degradation, Leloir pathway, galactose => alpha-D-glucose-1P (module M00632, partly present)
Step 1: D-Galactose <=> alpha-D-Galactose (R10619, EC 5.1.3.3). Catalysed by aldose 1-epimerase: 123195398, 123197374, 123211750.
Step 2: alpha-D-Galactose => alpha-D-Galactose 1-phosphate. Reaction R01092. No gene is listed for this step.
Step 3: alpha-D-Galactose 1-phosphate + UDP-glucose <=> UDP-alpha-D-galactose + D-Glucose 1-phosphate. UDP-glucose + alpha-D-Galactose 1-phosphate <=> D-Glucose 1-phosphate + UDP-alpha-D-galactose (R00955, EC 2.7.7.12). Catalysed by UDPglucose--hexose-1-phosphate uridylyltransferase: 123220090.
Step 4: UDP-alpha-D-galactose <=> UDP-glucose. UDP-glucose <=> UDP-alpha-D-galactose (R00291, EC 5.1.3.2). Catalysed by UDP-glucose 4-epimerase: 123204904, 123210331, 123212058.

## Further reactions
  D-Tagatose 6-phosphate <=> D-Tagatose 1,6-bisphosphate. D-Tagatose 6-phosphate + ATP <=> D-Tagatose 1,6-bisphosphate + ADP (R03236, EC 2.7.1.11). Catalysed by 6-phosphofructokinase 1: 123194407, 123194613, 123199805, 123200109, 123200527, 123205919, 123218827, 123219443, 123225861, 123227968.
  D-Tagatose 6-phosphate <=> D-Tagatose 1,6-bisphosphate. CTP + D-Tagatose 6-phosphate <=> CDP + D-Tagatose 1,6-bisphosphate (R03237, EC 2.7.1.11). Catalysed by 6-phosphofructokinase 1: 123194407, 123194613, 123199805, 123200109, 123200527, 123205919, 123218827, 123219443, 123225861, 123227968.
  D-Tagatose 6-phosphate <=> D-Tagatose 1,6-bisphosphate. UTP + D-Tagatose 6-phosphate <=> UDP + D-Tagatose 1,6-bisphosphate (R03238, EC 2.7.1.11). Catalysed by 6-phosphofructokinase 1: 123194407, 123194613, 123199805, 123200109, 123200527, 123205919, 123218827, 123219443, 123225861, 123227968.
  D-Tagatose 6-phosphate <=> D-Tagatose 1,6-bisphosphate. ITP + D-Tagatose 6-phosphate <=> IDP + D-Tagatose 1,6-bisphosphate (R03239, EC 2.7.1.11). Catalysed by 6-phosphofructokinase 1: 123194407, 123194613, 123199805, 123200109, 123200527, 123205919, 123218827, 123219443, 123225861, 123227968.
  alpha-D-Galactose 1-phosphate <=> UDP-alpha-D-galactose. UTP + alpha-D-Galactose 1-phosphate <=> Diphosphate + UDP-alpha-D-galactose (R00502, EC 2.7.7.64). Catalysed by UDP-sugar pyrophosphorylase: 123203258, 123206225.
  Lactose => alpha-D-Glucose + D-Galactose. Lactose + H2O <=> alpha-D-Glucose + D-Galactose (R01678, EC 3.2.1.23). Catalysed by beta-galactosidase: 123193048; beta-galactosidase: 123205790, 123218125.
  alpha-D-Glucose <=> alpha-D-Glucose 6-phosphate. ATP + alpha-D-Glucose <=> ADP + alpha-D-Glucose 6-phosphate (R01786, EC 2.7.1.1). Catalysed by hexokinase: 123194585, 123199606, 123200119, 123205861, 123206194, 123206363, 123209619, 123211002, 123219183, 123224827, 123230159.
  Galactan => D-Galactose. Galactan + H2O <=> D-Galactose + Galactan (R01105, EC 3.2.1.23). Catalysed by beta-galactosidase: 123193048.
  UDP-alpha-D-galactose => alpha-D-Galactosyl-(1->3)-1D-myo-inositol. UDP-alpha-D-galactose + myo-Inositol <=> UDP + alpha-D-Galactosyl-(1->3)-1D-myo-inositol (R01192, EC 2.4.1.123). Catalysed by inositol 3-alpha-galactosyltransferase: 123197736, 123207367, 123207373, 123213275, 123214557, 123214558, 123215735, 123216130, 123219912, 123219913, 123220563, 123222592.
  alpha-D-Galactosyl-(1->3)-1D-myo-inositol <=> D-Galactose + myo-Inositol. alpha-D-Galactosyl-(1->3)-1D-myo-inositol + H2O <=> myo-Inositol + D-Galactose (R01194, EC 3.2.1.22). Catalysed by alpha-galactosidase: 123193379, 123195825, 123214457, 123214779, 123217471, 123217472, 123217473, 123218157.
  Sucrose + alpha-D-Galactosyl-(1->3)-1D-myo-inositol => Raffinose. alpha-D-Galactosyl-(1->3)-1D-myo-inositol + Sucrose <=> myo-Inositol + Raffinose (R02411, EC 2.4.1.82). Catalysed by raffinose synthase: 123195186, 123195875, 123197759, 123200531, 123205884, 123210039, 123222418.
  Raffinose => Sucrose. Raffinose + H2O <=> D-Galactose + Sucrose (R01103, EC 3.2.1.22). Catalysed by alpha-galactosidase: 123193379, 123195825, 123214457, 123214779, 123217471, 123217472, 123217473, 123218157.
  Sucrose => D-Glucose + D-Fructose. Sucrose + H2O <=> D-Fructose + D-Glucose (R00801, EC 3.2.1.20, 3.2.1.26). Catalysed by alpha-glucosidase: 123227004, 123227140, 123227141; beta-fructofuranosidase: 123204115, 123205806, 123205816, 123205818, 123210010, 123210901, 123218241, 123218346, 123218348, 123222586, 123224942.
  Raffinose => Melibiose. Raffinose + H2O <=> Melibiose + D-Fructose (R02410, EC 3.2.1.26). Catalysed by beta-fructofuranosidase: 123204115, 123205806, 123205816, 123205818, 123210010, 123210901, 123218241, 123218346, 123218348, 123222586, 123224942.
  Melibiose => D-Galactose + D-Glucose. Melibiose + H2O <=> D-Galactose + D-Glucose (R01101, EC 3.2.1.22). Catalysed by alpha-galactosidase: 123193379, 123195825, 123214457, 123214779, 123217471, 123217472, 123217473, 123218157.
  Raffinose => Stachyose. alpha-D-Galactosyl-(1->3)-1D-myo-inositol + Raffinose <=> myo-Inositol + Stachyose (R03418, EC 2.4.1.67). Catalysed by stachyose synthetase: 123222970.
  Stachyose => D-Galactose + Raffinose. Stachyose + H2O <=> Raffinose + D-Galactose (R03634, EC 3.2.1.22). Catalysed by alpha-galactosidase: 123193379, 123195825, 123214457, 123214779, 123217471, 123217472, 123217473, 123218157.
  Stachyose => D-Gal alpha 1->6D-Gal alpha 1->6D-Glucose. Stachyose + H2O <=> D-Gal alpha 1->6D-Gal alpha 1->6D-Glucose + D-Fructose (R03635, EC 3.2.1.26). Catalysed by beta-fructofuranosidase: 123204115, 123205806, 123205816, 123205818, 123210010, 123210901, 123218241, 123218346, 123218348, 123222586, 123224942.
  D-Gal alpha 1->6D-Gal alpha 1->6D-Glucose => Melibiose + D-Galactose. D-Gal alpha 1->6D-Gal alpha 1->6D-Glucose + H2O <=> D-Galactose + Melibiose (R05549, EC 3.2.1.22). Catalysed by alpha-galactosidase: 123193379, 123195825, 123214457, 123214779, 123217471, 123217472, 123217473, 123218157.
  D-Glucose 1-phosphate <=> UDP-glucose. UTP + D-Glucose 1-phosphate <=> Diphosphate + UDP-glucose (R00289, EC 2.7.7.64, 2.7.7.9). Catalysed by UTP--glucose-1-phosphate uridylyltransferase: 123196836, 123197783, 123226553; UDP-sugar pyrophosphorylase: 123203258, 123206225.
  D-Glucose 1-phosphate <=> alpha-D-Glucose 6-phosphate (R00959, EC 5.4.2.2). Catalysed by phosphoglucomutase: 123202219, 123205392, 123214996, 123217309, 123225905.
  3-beta-D-Galactosyl-sn-glycerol <=> Glycerol + D-Galactose. 3-beta-D-Galactosyl-sn-glycerol + H2O <=> D-Galactose + Glycerol (R01104, EC 3.2.1.22). Catalysed by alpha-galactosidase: 123193379, 123195825, 123214457, 123214779, 123217471, 123217472, 123217473, 123218157.
  Epimelibiose <=> D-Mannose + D-Galactose. Epimelibiose + H2O <=> D-Mannose + D-Galactose (R01329, EC 3.2.1.22). Catalysed by alpha-galactosidase: 123193379, 123195825, 123214457, 123214779, 123217471, 123217472, 123217473, 123218157.
  Melibiitol <=> D-Sorbitol + D-Galactose. Melibiitol + H2O <=> D-Sorbitol + D-Galactose (R02926, EC 3.2.1.22). Catalysed by alpha-galactosidase: 123193379, 123195825, 123214457, 123214779, 123217471, 123217472, 123217473, 123218157.

## Compounds on the reference map, across all species
UDP-glucose; D-Glucose; UDP-alpha-D-galactose; D-Fructose 6-phosphate; Sucrose; D-Fructose; D-Glucose 1-phosphate; Glycerone phosphate; Glycerol; D-Glyceraldehyde 3-phosphate; D-Galactose; myo-Inositol; D-Mannose; Lactose; alpha-D-Glucose; alpha-D-Galactose 1-phosphate; Raffinose; D-Glyceraldehyde; alpha-D-Glucose 6-phosphate; D-Sorbitol; D-Tagatose; D-Galactonate; alpha-D-Galactose; D-Tagatose 6-phosphate; D-Galactose 6-phosphate; N-Acetyl-D-galactosamine; 2-Dehydro-3-deoxy-D-galactonate; alpha-D-Galactosyl-(1->3)-1D-myo-inositol; 2-Dehydro-3-deoxy-6-phospho-D-galactonate; Stachyose; Galactitol; D-Galactosamine; D-Galactono-1,5-lactone; D-Galactono-1,4-lactone; UDP-alpha-D-galactofuranose; D-Tagatose 1,6-bisphosphate; Lactose 6'-phosphate; Melibiitol; Epimelibiose; 3-beta-D-Galactosyl-sn-glycerol; Melibiose; D-Gal alpha 1->6D-Gal alpha 1->6D-Glucose; Galactan; Galactitol 1-phosphate; N-Acetyl-D-galactosamine 6-phosphate; D-Galactosamine 6-phosphate

## Related pathways
  Glycolysis / Gluconeogenesis; Pentose phosphate pathway; Pentose and glucuronate interconversions; Fructose and mannose metabolism; Amino sugar and nucleotide sugar metabolism
